# Quorum sensing - Alysiella crassa
KEGG pathway acrs02024
Organism: Alysiella crassa (Prokaryotes > Bacteria > Betaproteobacteria > Alysiella)
Projected from a reference pathway through KEGG orthologs, so not all of it need apply to this organism.
Class: Cellular Processes > Cellular community - prokaryotes

Interactions and regulation (reference wiring, genes placed by orthology)
- Key: -> activation, -| inhibition, => induced expression, =| repressed expression, --- binding, -+- dissociation, ..> indirect effect, -/- lost interaction, ... state change.
- LVJ80_09565 [luxS] is linked to R-THMF (relation type not given)

Genes
- LVJ80_09565: S-ribosylhomocysteine lyase [K07173; EC 4.4.1.21]
- hfq (LVJ80_05320): RNA chaperone Hfq [K03666]
- trpE (LVJ80_11540): anthranilate synthase component I [K01657; EC 4.1.3.27]
- aroG (LVJ80_02880): 3-deoxy-7-phosphoheptulonate synthase AroG [K01626; EC 2.5.1.54]
- LVJ80_08680: AMP-binding protein [K01897; EC 6.2.1.3]
- LVJ80_01775: transcriptional repressor [K09823]
- ribD (LVJ80_11750): bifunctional diaminohydroxyphosphoribosylaminopyrimidine deaminase/5-amino-6-(5-phosphoribosylamino)uracil reductase RibD [K11752; EC 3.5.4.26, 1.1.1.193]
- LVJ80_05140: efflux transporter outer membrane subunit [K18139]
- secE (LVJ80_02215): preprotein translocase subunit SecE [K03073]
- secY (LVJ80_02635): preprotein translocase subunit SecY [K03076]
- yajC (LVJ80_11715): preprotein translocase subunit YajC [K03210]
- secA (LVJ80_04090): preprotein translocase subunit SecA [K03070; EC 7.4.2.8]
- secB (LVJ80_01125): protein-export chaperone SecB [K03071]
- ffh (LVJ80_00645): signal recognition particle protein [K03106; EC 3.6.5.4]
